Organism: Methanofollis fontis. Proteins placed by automatic annotation (unreviewed entries).

Member: pyridoxal 5'-phosphate synthase (glutamine hydrolyzing) (EC 4.3.3.6). Genes: pdxS (CUJ86_01970, A0A483CRQ7)
  aldehydo-D-ribose 5-phosphate + D-glyceraldehyde 3-phosphate + L-glutamine = pyridoxal 5'-phosphate + L-glutamate + phosphate + 3 H2O + H(+) [RHEA:31507]
Member: pyridoxal 5'-phosphate synthase (glutamine hydrolyzing) (EC 4.3.3.6); glutaminase (EC 3.5.1.2). Genes: pdxT (CUJ86_01975, A0A483CZI6)
  aldehydo-D-ribose 5-phosphate + D-glyceraldehyde 3-phosphate + L-glutamine = pyridoxal 5'-phosphate + L-glutamate + phosphate + 3 H2O + H(+) [RHEA:31507]
  L-glutamine + H2O = L-glutamate + NH4(+) [RHEA:15889]

Pathway: pyridoxal 5'-phosphate biosynthesis (cofactor biosynthesis) in Methanofollis fontis.
